Organism: Oropetium thomaeum
Source: MapMan bin assignment (PLAZA 5.0)

Genes assigned to this bin (1):
- Ot_Chr2_g06489

MapMan bin: Lipid metabolism > lipid degradation > fatty acid degradation > alternative beta-oxidation > monofunctional enoyl-CoA hydratase
Identifier: 5.7.3.3.1
Parent bin: Lipid metabolism > lipid degradation > fatty acid degradation > alternative beta-oxidation
